Urea cycle in Compostibacillus humi

Class: Nitrogen metabolism. Proteins placed by automatic annotation (unreviewed entries).

Sub-pathway: L-ornithine and urea from L-arginine
Step 1 of 1: arginase (EC 3.5.3.1). Genes: rocF (GCM10010978_13260, A0A8J2ZS88)
  L-arginine + H2O = urea + L-ornithine [RHEA:20569]
